Organism: Caballeronia telluris. Proteins placed by automatic annotation (unreviewed entries).

Sub-pathway: (S)-tetrahydrodipicolinate from L-aspartate
Step 1 of 4: aspartate kinase (EC 2.7.2.4). Genes: AWB66_00620 (A0A158FA16)
  L-aspartate + ATP = 4-phospho-L-aspartate + ADP [RHEA:23776]
Step 2 of 4: aspartate-semialdehyde dehydrogenase (EC 1.2.1.11). Genes: asd (AWB66_04996, A0A158JZU7)
  L-aspartate 4-semialdehyde + phosphate + NADP(+) = 4-phospho-L-aspartate + NADPH + H(+) [RHEA:24284]
Step 3 of 4: 4-hydroxy-tetrahydrodipicolinate synthase (EC 4.3.3.7). Genes: dapA (AWB66_00641, A0A158F832)
  L-aspartate 4-semialdehyde + pyruvate = (2S,4S)-4-hydroxy-2,3,4,5-tetrahydrodipicolinate + H2O + H(+) [RHEA:34171]
Step 4 of 4: 4-hydroxy-tetrahydrodipicolinate reductase (EC 1.17.1.8). Genes: dapB (AWB66_04369, A0A158JLH7)
  (S)-2,3,4,5-tetrahydrodipicolinate + NAD(+) + H2O = (2S,4S)-4-hydroxy-2,3,4,5-tetrahydrodipicolinate + NADH + H(+) [RHEA:35323]
  (S)-2,3,4,5-tetrahydrodipicolinate + NADP(+) + H2O = (2S,4S)-4-hydroxy-2,3,4,5-tetrahydrodipicolinate + NADPH + H(+) [RHEA:35331]

Sub-pathway: LL-2,6-diaminopimelate from (S)-tetrahydrodipicolinate (succinylase route)
Step 1 of 3: 2,3,4,5-tetrahydropyridine-2,6-dicarboxylate N-succinyltransferase (EC 2.3.1.117). Genes: dapD (AWB66_02349, A0A158HH74)
  (S)-2,3,4,5-tetrahydrodipicolinate + succinyl-CoA + H2O = (S)-2-succinylamino-6-oxoheptanedioate + CoA [RHEA:17325]
Step 3 of 3: succinyl-diaminopimelate desuccinylase (EC 3.5.1.18). Genes: dapE (AWB66_02351, A0A158HHD1)
  N-succinyl-(2S,6S)-2,6-diaminopimelate + H2O = (2S,6S)-2,6-diaminopimelate + succinate [RHEA:22608]

Sub-pathway: DL-2,6-diaminopimelate from LL-2,6-diaminopimelate
Step 1 of 1: diaminopimelate epimerase (EC 5.1.1.7). Genes: dapF (AWB66_03975, A0A158J8R4)
  (2S,6S)-2,6-diaminopimelate = meso-2,6-diaminopimelate [RHEA:15393]

Sub-pathway: L-lysine from DL-2,6-diaminopimelate
Step 1 of 1: diaminopimelate decarboxylase (EC 4.1.1.20). Genes: lysA (AWB66_04747, A0A158JVJ3)
  meso-2,6-diaminopimelate + H(+) = L-lysine + CO2 [RHEA:15101]

Pathway: L-lysine biosynthesis via DAP pathway (amino-acid biosynthesis) in Caballeronia telluris.
